Adenosylcobalamin biosynthesis in Leptospira johnsonii

Class: Cofactor biosynthesis. Proteins placed by automatic annotation (unreviewed entries).

Sub-pathway: cob(II)yrinate a,c-diamide from sirohydrochlorin (anaerobic route)
Step 6 of 10: cobalt-precorrin-5B (C(1))-methyltransferase (EC 2.1.1.195). Genes: cbiD (LPTSP1_02610, A0A2P2CYG5)
  Co-precorrin-5B + S-adenosyl-L-methionine = Co-precorrin-6A + S-adenosyl-L-homocysteine [RHEA:26285]
Step 10 of 10: cobyrinate a,c-diamide synthase (glutamine-hydrolyzing) (EC 6.3.5.11). Genes: cobB (LPTSP1_02530, A0A2P2CXZ1)
  cob(II)yrinate + 2 L-glutamine + 2 ATP + 2 H2O = cob(II)yrinate a,c diamide + 2 L-glutamate + 2 ADP + 2 phosphate + 2 H(+) [RHEA:26289]

Sub-pathway: adenosylcobalamin from cob(II)yrinate a,c-diamide
Step 2 of 7: corrinoid adenosyltransferase (EC 2.5.1.17). Genes: LPTSP1_06170 (A0A2P2CYZ5)
  2 cob(II)alamin + reduced [electron-transfer flavoprotein] + 2 ATP = 2 adenosylcob(III)alamin + 2 triphosphate + oxidized [electron-transfer flavoprotein] + 3 H(+) [RHEA:28671]
  2 cob(II)yrinate a,c diamide + reduced [electron-transfer flavoprotein] + 2 ATP = 2 adenosylcob(III)yrinate a,c-diamide + 2 triphosphate + oxidized [electron-transfer flavoprotein] + 3 H(+) [RHEA:11528]
Step 5 of 7: adenosylcobinamide-phosphate guanylyltransferase (EC 2.7.7.62); adenosylcobinamide kinase (EC 2.7.1.156). Genes: cobU (LPTSP1_02500, A0A2P2CXZ2)
  adenosylcob(III)inamide phosphate + GTP + H(+) = adenosylcob(III)inamide-GDP + diphosphate [RHEA:22712]
  adenosylcob(III)inamide + GTP = adenosylcob(III)inamide phosphate + GDP + H(+) [RHEA:15765]
  adenosylcob(III)inamide + ATP = adenosylcob(III)inamide phosphate + ADP + H(+) [RHEA:15769]
Step 7 of 7: adenosylcobinamide-GDP ribazoletransferase (EC 2.7.8.26). Genes: cobS (LPTSP1_25800, A0A2P2D4L4)
  alpha-ribazole 5'-phosphate + adenosylcob(III)inamide-GDP = adenosylcob(III)alamin 5'-phosphate + GMP + H(+) [RHEA:23560]
  alpha-ribazole + adenosylcob(III)inamide-GDP = adenosylcob(III)alamin + GMP + H(+) [RHEA:16049]

Not placed at a step:
Other members. Genes: cobD (LPTSP1_02480, A0A2P2CXY9), cobF (LPTSP1_02580, A0A2P2CXZ9), cobQ (LPTSP1_02490, A0A2P2CY00), cobH (LPTSP1_02600, A0A2P2CY05), cobL (LPTSP1_02590, A0A2P2CY17), cobJ (LPTSP1_02560, A0A2P2CY49), cobM (LPTSP1_02550, A0A2P2CY66)
